Organism: Allobranchiibius GilTou73, genome GCF_021391335.1 (Actinomycetota); 15 of 20 orthologous groups of one pathway present.

- PurD, Phosphoribosylamine-glycine ligase (COG0151; EC 6.3.4.13): LVQ62_RS05865 (WP_233766393.1, 421 aa)
  5-phospho-beta-D-ribosylamine + glycine + ATP = N(1)-(5-phospho-beta-D-ribosyl)glycinamide + ADP + phosphate + H(+)
- PurN, Folate-dependent phosphoribosylglycinamide formyltransferase (COG0299; EC 2.1.2.2): LVQ62_RS07810 (WP_233767182.1, 206 aa)
  N(1)-(5-phospho-beta-D-ribosyl)glycinamide + (6R)-10-formyltetrahydrofolate = N(2)-formyl-N(1)-(5-phospho-beta-D-ribosyl)glycinamide + (6S)-5,6,7,8-tetrahydrofolate + H(+)
- PurL1, Phosphoribosylformylglycinamidine (FGAM) synthase, synthetase domain (COG0046; EC 6.3.5.3): LVQ62_RS05890 (WP_233766409.1, 762 aa)
  N(2)-formyl-N(1)-(5-phospho-beta-D-ribosyl)glycinamide + L-glutamine + ATP + H2O = 2-formamido-N(1)-(5-O-phospho-beta-D-ribosyl)acetamidine + L-glutamate + ADP + phosphate + H(+)
- PurL2, Phosphoribosylformylglycinamidine (FGAM) synthase, glutamine amidotransferase domain (COG0047; EC 6.3.5.3): LVQ62_RS05885 (WP_233766400.1, 223 aa)
  N(2)-formyl-N(1)-(5-phospho-beta-D-ribosyl)glycinamide + L-glutamine + ATP + H2O = 2-formamido-N(1)-(5-O-phospho-beta-D-ribosyl)acetamidine + L-glutamate + ADP + phosphate + H(+)
- PurS, Phosphoribosylformylglycinamidine (FGAM) synthase, PurS subunit (COG1828; EC 6.3.5.3): LVQ62_RS05880 (WP_179483050.1, 85 aa)
  N(2)-formyl-N(1)-(5-phospho-beta-D-ribosyl)glycinamide + L-glutamine + ATP + H2O = 2-formamido-N(1)-(5-O-phospho-beta-D-ribosyl)acetamidine + L-glutamate + ADP + phosphate + H(+)
- PurM, Phosphoribosylaminoimidazole (AIR) synthetase (COG0150; EC 6.3.3.1): LVQ62_RS05935 (WP_233766434.1, 370 aa)
  2-formamido-N(1)-(5-O-phospho-beta-D-ribosyl)acetamidine + ATP = 5-amino-1-(5-phospho-beta-D-ribosyl)imidazole + ADP + phosphate + H(+)
- PurK, Phosphoribosylaminoimidazole carboxylase (NCAIR synthetase) (COG0026; EC 6.3.4.18): LVQ62_RS16405 (WP_233763206.1, 392 aa)
  5-amino-1-(5-phospho-beta-D-ribosyl)imidazole + hydrogencarbonate + ATP = 5-carboxyamino-1-(5-phospho-D-ribosyl)imidazole + ADP + phosphate + 2 H(+)
- PurE, Phosphoribosylcarboxyaminoimidazole (NCAIR) mutase (COG0041; EC 5.4.99.18): LVQ62_RS16400 (WP_208051278.1, 173 aa)
  5-carboxyamino-1-(5-phospho-D-ribosyl)imidazole + H(+) = 5-amino-1-(5-phospho-D-ribosyl)imidazole-4-carboxylate
- PurC, Phosphoribosylaminoimidazole-succinocarboxamide (SAICAR) synthase (COG0152; EC 6.3.2.6): LVQ62_RS05875 (WP_233766398.1, 299 aa)
  5-amino-1-(5-phospho-D-ribosyl)imidazole-4-carboxylate + L-aspartate + ATP = (2S)-2-[5-amino-1-(5-phospho-beta-D-ribosyl)imidazole-4-carboxamido]succinate + ADP + phosphate + 2 H(+)
- PurB, Adenylosuccinate lyase (COG0015; EC 4.3.2.2): LVQ62_RS02805 (WP_233764619.1, 470 aa), LVQ62_RS14400 (WP_233762606.1, 403 aa)
  (1) N(6)-(1,2-dicarboxyethyl)-AMP = fumarate + AMP. (2) (2S)-2-[5-amino-1-(5-phospho-beta-D-ribosyl)imidazole-4-carboxamido]succinate = 5-amino-1-(5-phospho-beta-D-ribosyl)imidazole-4-carboxamide + fumarate
- PurH, Phosphoribosylaminoimidazolecarboxamide formyltransferase (AICAR transformylase) (COG0138; EC 2.1.2.3): LVQ62_RS07815 (WP_233767184.1, 536 aa)
  (6R)-10-formyltetrahydrofolate + 5-amino-1-(5-phospho-beta-D-ribosyl)imidazole-4-carboxamide = 5-formamido-1-(5-phospho-D-ribosyl)imidazole-4-carboxamide + (6S)-5,6,7,8-tetrahydrofolate
- PurA, Adenylosuccinate synthase (COG0104; EC 6.3.4.4): LVQ62_RS05820 (WP_233766378.1, 435 aa)
  IMP + L-aspartate + GTP = N(6)-(1,2-dicarboxyethyl)-AMP + GDP + phosphate + 2 H(+)
- GuaB, IMP dehydrogenase/GMP reductase (COG0516; EC 1.1.1.205): LVQ62_RS14080 (WP_233762504.1, 486 aa), LVQ62_RS17155 (WP_208053788.1, 373 aa), LVQ62_RS17160 (WP_233763375.1, 508 aa)
  IMP + NAD(+) + H2O = XMP + NADH + H(+)
- GuaA1, GMP synthase, glutamine amidotransferase domain (COG0518; EC 6.3.5.2): LVQ62_RS17125 (WP_233767923.1, 521 aa)
  XMP + L-glutamine + ATP + H2O = GMP + L-glutamate + AMP + diphosphate + 2 H(+)
- GuaA2, GMP synthase, PP-ATPase domain/subunit (COG0519; EC 6.3.5.2): LVQ62_RS17125 (WP_233767923.1, 521 aa)
  XMP + L-glutamine + ATP + H2O = GMP + L-glutamate + AMP + diphosphate + 2 H(+)
Not found in this genome: PurF (COG0034), PurT (COG0027), PurU (COG0788), PurP (COG1759), PurO (COG3363)

Pathway or system: Purine biosynthesis.
